Entner-Doudoroff pathway in Gilliamella apicola

Class: Carbohydrate metabolism. Proteins placed by automatic annotation (unreviewed entries).

Member: phosphogluconate dehydratase (EC 4.2.1.12). Genes: edd (DKK70_01435, A0A2V4E967)
  6-phospho-D-gluconate = 2-dehydro-3-deoxy-6-phospho-D-gluconate + H2O [RHEA:17277]
